# RNA biosynthesis > transcriptional regulation > AP2/ERF  transcription factor superfamily > transcription factor (DREB)

Organism: Pisum sativum
Source: MapMan bin assignment (PLAZA 5.0)

Genes assigned to this bin (56):
- Psat4g197640
- Psat2g176560
- Psat7g149840
- Psat5g267040
- Psat1g136520
- Psat6g006200
- Psat4g067400
- Psat6g037840
- Psat1g103680
- Psat4g067440
- Psat2g073880
- Psat0s4583g0040
- Psat6g170920
- Psat4g197720
- Psat1g103560
- Psat1g045160
- Psat4g067240
- Psat0s1977g0120
- Psat1g115640
- Psat6g201320
- Psat5g021600
- Psat1g103920
- Psat7g053920
- Psat7g015960
- Psat5g271720
- Psat3g071680
- Psat6g024080
- Psat4g162120
- Psat0s2105g0240
- Psat2g030560
- Psat6g141720
- Psat0s1625g0040
- Psat0s4583g0080
- Psat0s1877g0040
- Psat1g106640
- Psat6g079440
- Psat4g226920
- Psat1g103600
- Psat0s1717g0320
- Psat2g187080
- Psat0s9g0080
- Psat0s641g0080
- Psat3g159000
- Psat5g035880
- Psat5g137480
- Psat4g067360
- Psat3g124600
- Psat2g031240
- Psat1g103520
- Psat6g201400
- Psat3g035520
- Psat3g001960
- Psat2g186480
- Psat1g136600
- Psat1g136560
- Psat0s3398g0360

Identifier: 15.5.7.2
Parent bin: RNA biosynthesis > transcriptional regulation > AP2/ERF  transcription factor superfamily
